Riboflavin/FAD biosynthesis in Desulfarculus baarsii DSM 2075

Genome GCF_000143965.1 (Thermodesulfobacteriota); 8 of 12 orthologous groups present.

- ribA, GTP cyclohydrolase II (COG0807; EC 3.5.4.25): DEBA_RS11885 (WP_013259180.1, 403 aa)
  GTP + 4 H2O = 2,5-diamino-6-hydroxy-4-(5-phosphoribosylamino)-pyrimidine + formate + 2 phosphate + 3 H(+)
- ArfB, 2-amino-5-formylamino-6-ribosylaminopyrimidin-4-one 5'-monophosphate deformylase (COG1402; EC 3.5.1.102): DEBA_RS15870 (WP_013259965.1, 240 aa)
  2-amino-5-formylamino-6-(5-phospho-D-ribosylamino)pyrimidin-4(3H)-one + H2O = 2,5-diamino-6-(1-D-ribosylamino)pyrimidin-4(3H)-one 5'-phosphate + formate + H(+)
- RibD1, Diaminohydroxyphosphoribosylaminopyrimidine deaminase (COG0117; EC 3.5.4.26): DEBA_RS11900 (WP_013259183.1, 377 aa)
  2,5-diamino-6-hydroxy-4-(5-phosphoribosylamino)-pyrimidine + H2O + H(+) = 5-amino-6-(5-phospho-D-ribosylamino)uracil + NH4(+)
- RibD2, 5-amino-6-(5-phosphoribosylamino)uracil reductase (COG1985; EC 1.1.1.193): DEBA_RS11900 (WP_013259183.1, 377 aa)
  5-amino-6-(5-phospho-D-ribitylamino)uracil + NADP(+) = 5-amino-6-(5-phospho-D-ribosylamino)uracil + NADPH + H(+)
- RibB, 3,4-dihydroxy-2-butanone 4-phosphate synthase (COG0108; EC 4.1.99.12): DEBA_RS11885 (WP_013259180.1, 403 aa)
  D-ribulose 5-phosphate = (2S)-2-hydroxy-3-oxobutyl phosphate + formate + H(+)
- RibE, 6,7-dimethyl-8-ribityllumazine synthase (COG0054; EC 2.5.1.78): DEBA_RS11880 (WP_013259179.1, 154 aa)
  (2S)-2-hydroxy-3-oxobutyl phosphate + 5-amino-6-(D-ribitylamino)uracil = 6,7-dimethyl-8-(1-D-ribityl)lumazine + phosphate + 2 H2O + H(+)
- RibC, Riboflavin synthase (COG0307; EC 2.5.1.9): DEBA_RS11895 (WP_013259182.1, 219 aa)
  2 6,7-dimethyl-8-(1-D-ribityl)lumazine + H(+) = 5-amino-6-(D-ribitylamino)uracil + riboflavin
- RibF1, FAD synthase (COG0196; EC 2.7.7.2): DEBA_RS08635 (WP_013258544.1, 316 aa)
  FMN + ATP + H(+) = FAD + diphosphate
Not found in this genome: gch3 (COG2429), RibCA (COG1731), RifK (COG1339), RibL (COG0615)
